FoF1-type ATP synthase in Candidatus Kuenenia stuttgartiensis

Genome GCF_900232105.1 (Planctomycetota); 10 of 12 orthologous groups present.

- AtpA, FoF1-type ATP synthase, alpha subunit (COG0056; EC 7.1.2.2): KSMBR1_RS00605 (WP_315850543.1, 502 aa), KSMBR1_RS11330 (WP_099325435.1, 498 aa), KSMBR1_RS18970 (WP_099327122.1, 511 aa)
  ATP + H2O + 4 H(+)(in) = ADP + phosphate + 5 H(+)(out)
- AtpD, FoF1-type ATP synthase, beta subunit (COG0055; EC 7.1.2.2): KSMBR1_RS00595 (WP_211436038.1, 471 aa), KSMBR1_RS11300 (WP_099325429.1, 454 aa), KSMBR1_RS19005 (WP_169702823.1, 462 aa)
  ATP + H2O + 4 H(+)(in) = ADP + phosphate + 5 H(+)(out)
- AtpG, FoF1-type ATP synthase, gamma subunit (COG0224; EC 7.1.2.2): KSMBR1_RS00600 (WP_099323582.1, 290 aa), KSMBR1_RS11335 (WP_099325436.1, 279 aa), KSMBR1_RS18965 (WP_099326712.1, 299 aa)
  ATP + H2O + 4 H(+)(in) = ADP + phosphate + 5 H(+)(out)
- AtpH, FoF1-type ATP synthase, delta subunit (COG0712; EC 7.1.2.2): KSMBR1_RS00610 (WP_099323584.1, 182 aa), KSMBR1_RS11325 (WP_099325434.1, 246 aa)
  ATP + H2O + 4 H(+)(in) = ADP + phosphate + 5 H(+)(out)
- AtpC, FoF1-type ATP synthase, epsilon subunit (COG0355; EC 7.1.2.2): KSMBR1_RS00590 (WP_099323581.1, 134 aa), KSMBR1_RS11305 (WP_099325430.1, 134 aa), KSMBR1_RS19000 (WP_099326718.1, 130 aa)
  ATP + H2O + 4 H(+)(in) = ADP + phosphate + 5 H(+)(out)
- AtpB, FoF1-type ATP synthase, membrane subunit a (COG0356; EC 7.1.2.2): KSMBR1_RS00630 (WP_099323588.1, 257 aa), KSMBR1_RS11315 (WP_099325432.1, 221 aa), KSMBR1_RS18985 (WP_099326715.1, 236 aa)
  ATP + H2O + 4 H(+)(in) = ADP + phosphate + 5 H(+)(out)
- AtpF, FoF1-type ATP synthase, membrane subunit b or b' (COG0711; EC 7.1.2.2): KSMBR1_RS00615 (WP_157775577.1, 169 aa), KSMBR1_RS11325 (WP_099325434.1, 246 aa), KSMBR1_RS18975 (WP_099326713.1, 255 aa)
  ATP + H2O + 4 H(+)(in) = ADP + phosphate + 5 H(+)(out)
- AtpE, FoF1-type ATP synthase, membrane subunit c/Archaeal/vacuolar-type H+-ATPase, subunit K (COG0636; EC 7.1.2.2): KSMBR1_RS00620 (WP_099323586.1, 90 aa), KSMBR1_RS00625 (WP_099323587.1, 108 aa), KSMBR1_RS11320 (WP_099325433.1, 88 aa), KSMBR1_RS18980 (WP_099326714.1, 93 aa)
  ATP + H2O + 4 H(+)(in) = ADP + phosphate + 5 H(+)(out)
- AtpZ, FoF1-type ATP synthase AtpZ/Atp1/AtpQ subunit, putative Ca2+/Mg2+ transporter (COG5336; EC 7.1.2.2): KSMBR1_RS00640 (WP_157775583.1, 84 aa)
  ATP + H2O + 4 H(+)(in) = ADP + phosphate + 5 H(+)(out)
- AtpR, Na+-translocating membrane ATPase (N-ATPase) assembly subunit AtpR (COG5757; EC 7.1.2.2): KSMBR1_RS18990 (WP_157820735.1, 101 aa)
  ATP + H2O + 4 H(+)(in) = ADP + phosphate + 5 H(+)(out)
Not found in this genome: AtpI (COG3312), Atp1 (COG5756)
